N-Glycan antennae elongation

Organism: Homo sapiens
Source: Reactome R-HSA-975577

Inferred computationally, by protein orthology, from the curated human pathway; names of forms and residue numbers follow that pathway's proteins.

Evidence (PubMed): 20816477, 16807922

Part of: N-glycan antennae elongation in the medial/trans-Golgi

Steps (the source gives no order):

Step 1: ST8SIA2,3,6 transfer Neu5Ac to terminal Gal of N-glycans
NGP + Neu5Ac -> Glycoprotein-Neu5Ac
Compartment: Golgi lumen
Enzyme or catalyst: ST8SIA2,3,6 [Golgi membrane], alpha-N-acetylneuraminate alpha-2,8-sialyltransferase activity (EC 2.4.3.8)
Addition of sialic acid (Neu5Ac) to galactose-containing N-glycan. Sialic acid is usually found at terminal positions of the N-glycan. This imparts a negative charge at neutral pH which affects the chemico-physical and biological properties of the N-glycans (for a review, see Schauer 2000); moreover, this modification can lead to the addition of extraordinarily long antennae such as polysialic acid (hundreds of sials) or polylactosamine repeats (dozens of disaccharide repeats) (Harduin-Lepers 2001), while the number of modifications on the antennae of N-glycans is usually lower.
There are over 20 sialyltransferases known in humans, 5 of which are known to act on N-glycans. Beta-galactoside alpha-2,6-sialyltransferase 1
(ST6GAL1) is the only sialyltransferase known to transfer Neu5Ac to Gal on N-Glycans (Dall'Olio 2000). A second beta-galactoside alpha-2,6-sialyltransferase has been characterized, but this enzyme acts mainly on oligosaccharides (Krzewinski-Recchi et al. 2003). Neu5Ac can also be added via an alpha-2,3-linkage to Gal on N-glycans by CMP-N-acetylneuraminate-beta-galactosamide-alpha-2,3-sialyltransferase 4 (ST3GAL4) (Ellies et al. 2002). ST8Sia II (ST8SIA2), ST8Sia III (ST8SIA3), and ST8Sia IV (ST8SIA6) have alpha-2,8-activity (Angata et al. 1997, Angata et al. 2000, Angata & Fuduka 2003).
Where:
  NGP = N-glycan
  Neu5Ac = N-acetylneuraminic acid
  ST8SIA2,3,6 = any of ST8SIA2, ST8SIA6, ST8SIA3
Evidence (PubMed): 9054414, 12097641, 12765789, 11425186, 10766765, 11421344, 12603328, 11530204

Step 2: Addition of GlcNAc to position 4 by N-acetylglucosaminyltransferase (GnT)-IV
UDP-GlcNAc + NGP -> Glycoprotein with GlcNAc in position 4
Compartment: Golgi lumen
Enzyme or catalyst: MGAT4s [Golgi membrane], alpha-1,3-mannosylglycoprotein 4-beta-N-acetylglucosaminyltransferase activity (EC 2.4.1.145)
N-acetylglucosaminyltransferase (GnT)-IV catalyzes the addition of GlcNAc beta,1,4 on the GlcNAc beta1,2 Man,alpha1,3 arm of both complex and hybrid N-glycans (Oguri S et al, 2006). Two human GnT-IV isozymes have been characterized (MGAT4A, MGAT4B) , plus a putative MGAT4C on chromosome 2 (Furukawa T et al, 1999). Aberrant expression of MGAT4A or MGAT4B is associated with pancreatic cancer (Ide Y et al, 2006; Kudo T et al , 2007)
Where:
  UDP-GlcNAc = UDP-N-acetyl-alpha-D-glucosamine(2-)
  MGAT4s = any of MGAT4A(1-535), MGAT4B, MGAT4C
Evidence (PubMed): 16434023, 17488527, 10570912, 17006639

Step 3: ST3GAL4 transfers Neu5Ac to terminal Gal of N-glycans
NGP + Neu5Ac -> Glycoprotein-Neu5Ac
Compartment: Golgi lumen
Enzyme or catalyst: ST3GAL4 [Golgi membrane], beta-galactoside (CMP) alpha-2,3-sialyltransferase activity (EC 2.4.3.4)
Addition of sialic acid (Neu5Ac) to galactose-containing N-glycan. Neu5Ac is usually found at terminal positions of the N-glycan. This imparts a negative charge at neutral pH which affects the chemico-physical and biological properties of the N-glycans (for a review, see Schauer 2000); moreover, this modification can lead to the addition of extraordinarily long antennae such as polysialic acid (hundreds of sials) or polylactosamine repeats (dozens of disaccharide repeats) (Harduin-Lepers 2001), while the number of modifications on the antennae of N-glycans is usually lower.
There are over 20 sialyltransferases known in humans, 5 of which are known to act on N-glycans. Beta-galactoside alpha-2,6-sialyltransferase 1 (ST6GAL1) is the only sialyltransferase known to transfer Neu5Ac to galactose (Gal) on N-Glycans (Dall'Olio 2000). A second beta-Galactoside alpha-2,6-sialyltransferase has been characterized, but this enzyme acts mainly on oligosaccharides (Krzewinski-Recchi et al. 2003). Neu5Ac can also be added via an alpha-2,3-linkage to Gal on N-glycans by CMP-N-acetylneuraminate-beta-galactosamide-alpha-2,3-sialyltransferase 4 (ST3GAL4) (Ellies et al. 2002). ST8Sia II (ST8SIA2), ST8Sia III (ST8SIA3), and ST8Sia IV (ST8SIA6) have alpha-2,8-activity (Angata et al. 1997, Angata et al. 2000; Angata & Fuduka 2003).
Evidence (PubMed): 9054414, 12097641, 12765789, 11425186, 10766765, 11421344, 12603328, 11530204

Step 4: Addition of GlcNAc to position 5 by MGAT5
UDP-GlcNAc + NGP -> Glycoprotein with GlcNAc in position 5
Compartment: Golgi lumen
Enzyme or catalyst: MGAT5 [Golgi membrane], alpha-1,6-mannosylglycoprotein 6-beta-N-acetylglucosaminyltransferase activity (EC 2.4.1.155)
N-acetylglucosaminyltransferase (GnT)-V catalyzes the addition of GlcNAc beta 1,4 on the GlcNAc beta1,2 Man,alpha1,6 arm of complex type N-Glycans (Park C et al, 1999; Granowski M et al, 2000; Wang L et al, 2007). The activity of MGAT5 competes with MGAT3 (Pinho SS et al, 2009) and is associated with gastric cancer (Tian H et al, 2008) and multiple sclerosis (Brynedal B et al, 2010).
Evidence (PubMed): 20117844, 16924681, 19403558, 18931531, 10700233, 10395745

Step 5: ST6GAL1 transfers Neu5Ac to terminal Gal of N-glycans
NGP + Neu5Ac -> Glycoprotein-Neu5Ac
Compartment: Golgi lumen
Enzyme or catalyst: ST6GAL1 [Golgi membrane], beta-galactoside alpha-2,6-sialyltransferase activity (EC 2.4.3.1)
Addition of sialic acid to galactose-containing N-glycan. Sialic acid is usually found at terminal positions of the N-glycan. This imparts a negative charge at neutral pH which affects the chemico-physical and biological properties of the N-glycans (for review, see Schauer 2000); moreover, this modification can lead to the addition of extraordinarily long antennae such as polysialic acid (hundreds of sials) or polylactosamine repeats (dozens of disaccharide repeats) (Harduin-Lepers 2001), while the number of modifications on the antennae of N-glycans is usually lower.
There are over 20 sialyltransferases known in humans, 5 of which are known to act on N-glycans. Beta-galactoside alpha-2,6-sialyltransferase 1 (ST6GAL1) is the only sialyltransferase known to transfer sialic acid to galactose on N-Glycans (Dall'Olio 2000). A second beta-galactoside alpha-2,6-sialyltransferase has been characterized, but this enzyme acts mainly on oligosaccharides (Krzewinski-Recchi et al. 2003). Neu5Ac can also be added via an alpha-2,3-linkage to galactose on N-glycans by CMP-N-acetylneuraminate-beta-galactosamide-alpha-2,3-sialyltransferase 4 (ST3GAL4) (Ellies et al. 2002). ST8Sia II (ST8SIA2), ST8Sia III (ST8SIA3), and ST8Sia IV (ST8SIA6) have alpha-2,8-activity (Angata et al. 1997, Angata et al. 2000, Angata & Fuduka 2003).
Evidence (PubMed): 9054414, 12097641, 12765789, 11425186, 10766765, 11421344, 12603328, 11530204

Step 6: Addition of galactose by beta 4-galactosyltransferases
UDP-Gal + NGP -> Glycoprotein with galactose
Compartment: Golgi lumen
Enzyme or catalyst: B4GALT1-6 homodimers [Golgi membrane], beta-N-acetylglucosaminylglycopeptide beta-1,4-galactosyltransferase activity (EC 2.4.1.38)
Addition of a galactose residue on N-acetylglucosamine. The family of beta 4-galactosyltransferases is composed by at least six known members with different K(m) and acceptor specifities (Guo S et al, 2001) and probably originated by duplication (Lo NW et al, 1998). B4GALT1 is associated with Congenital Disorder of Glycosylation of type IId (Hansske B et al, 2002), and is expressed as two splicing isoforms of which only one is localizated in the Golgi system (Lopez LC et al, 1991; Schaub BE et al, 2006). B4GALT2 is key in the regulation of proteins involved in neuronal development (Sasaki N et
al, 2005).
Where:
  UDP-Gal = UDP-alpha-D-galactose(2-)
  B4GALT1-6 homodimers = any of B4GALT1 homodimer, B4GALT2 homodimer, B4GALT3 homodimer, B4GALT4 homodimer, B4GALT5:Mn2+, B4GALT6:Mn2+
  B4GALT1 homodimer = complex of 2 B4GALT1:Mn2+
  B4GALT1:Mn2+ = complex of B4GALT1, Mn2+
  B4GALT2 homodimer = complex of 2 B4GALT2
  B4GALT3 homodimer = complex of 2 B4GALT3
  B4GALT4 homodimer = complex of 2 B4GALT4
  B4GALT5:Mn2+ = complex of Mn2+, B4GALT5
  B4GALT6:Mn2+ = complex of B4GALT6, Mn2+
Evidence (PubMed): 11588157, 11901181, 17021253, 9597550, 15939404, 1714903

Participating genes (15): B4GALT1, B4GALT2, B4GALT3, B4GALT4, B4GALT5, B4GALT6, MGAT4A, MGAT4B, MGAT4C, MGAT5, ST3GAL4, ST6GAL1, ST8SIA2, ST8SIA3, ST8SIA6